Organism: Desulfofundulus thermobenzoicus. Proteins placed by automatic annotation (unreviewed entries).

Sub-pathway: UDP-N-acetyl-alpha-D-glucosamine from N-acetyl-alpha-D-glucosamine 1-phosphate
Step 1 of 1: UDP-N-acetylglucosamine diphosphorylase (EC 2.7.7.23); glucosamine-1-phosphate N-acetyltransferase (EC 2.3.1.157). Genes: glmU (GFC01_13440, A0A6N7IT61)
  N-acetyl-alpha-D-glucosamine 1-phosphate + UTP + H(+) = UDP-N-acetyl-alpha-D-glucosamine + diphosphate [RHEA:13509]
  alpha-D-glucosamine 1-phosphate + acetyl-CoA = N-acetyl-alpha-D-glucosamine 1-phosphate + CoA + H(+) [RHEA:13725]

Pathway: UDP-N-acetyl-alpha-D-glucosamine biosynthesis (nucleotide-sugar biosynthesis) in Desulfofundulus thermobenzoicus.
